Organism: Utricularia gibba
Source: MapMan bin assignment (PLAZA 5.0)

Genes assigned to this bin (2):
- unitig_37.g12084
- unitig_22.g5290

MapMan bin: DNA damage response > homologous recombination repair (HR) > BRCA1-BARD1 DNA-damage response heterodimer > component BRCA1/BARD1
Identifier: 14.3.1.1
Parent bin: DNA damage response > homologous recombination repair (HR) > BRCA1-BARD1 DNA-damage response heterodimer
